Organism: Mesorhizobium hawassense. Proteins placed by automatic annotation (unreviewed entries).

Member: trehalose-phosphatase (EC 3.1.3.12). Genes: otsB (DPM33_10980, A0A330HRN5)
  alpha,alpha-trehalose 6-phosphate + H2O = alpha,alpha-trehalose + phosphate [RHEA:23420]

Pathway: trehalose biosynthesis (glycan biosynthesis) in Mesorhizobium hawassense.
